Nitrospira sp. isolate NOB03 (Dengtongchu/Genome-metabolic-model), a genome-scale metabolic model of Nitrospira sp.: subsystems with one or two reactions
The model file names no subsystems; reactions are grouped by the subsystem or pathway that their identifiers have in BiGG, VMH, KEGG or MetaCyc, so a group may be only a fragment of its pathway.

Complex Alcohol Metabolism
- (S)-3-Methyl-2-oxopentanoate + H+ → 2 methylbutyraldehyde + CO2 in the cytosol. 3 Methyl 2 oxopentanoate decarboxylase (EC 4.1.1.72), encoded by MEX5216457_1.

Benzoate degradation
- CoA + 3-Oxoadipyl-CoA → Acetyl-CoA + Succinyl-CoA in the cytosol. 3-oxoadipyl-CoA thiolase (EC 2.3.1.16, 2.3.1.174), encoded by MEX5218363_1.
- 4-Carboxymuconolactone + H+ → 5-Oxo-4,5-dihydrofuran-2-acetate + CO2 in the cytosol. 4 carboxymuconolactone decarboxylase (EC 4.1.1.44), no gene assigned.

Urea cycle and metabolism of amino groups
- 4-Aminobutanal + H2O + NADP+ ⇌ 4-Aminobutanoate + 2 H+ + NADPH in the cytosol. 4-Aminobutyraldehyde:NAD+ oxidoreductase (EC 1.2.1.3), no gene assigned.

Other Amino Acid Metabolism
- 4 Acetamidobutanoate + H2O → 4-Aminobutanoate + Acetate in the cytosol. 4 acetamidobutyrate deacetylase (EC 3.5.1.63), no gene assigned.
- H+ + Ammonium hydroxide ⇌ H2O + Ammonium in the cytosol. NH4OH dissociation, no gene assigned.

Pentose and glucuronate interconversions
- Alpha-L-Arabinan (3 subunits) + 2 H2O → 3 L-Arabinose in the extracellular space. Alpha-N-arabinofuranosidase, encoded by MEX5217035_1.
- L-Arabinose + H+ + NADPH → L Arabinitol + NADP+ in the cytosol. Arabinose reductase (EC 1.1.1.2, 1.1.1.21), encoded by MEX5219092_1.

Aminosugars metabolism
- N-Acetyl-D-glucosamine 6-phosphate ⇌ N-Acetyl-D-glucosamine 1-phosphate in the cytosol. Phosphoacetylglucosamine mutase (EC 5.4.2.3), no gene assigned.

Riboflavin metabolism
- FMN C17H19N4O9P + H2O → Phosphate + Riboflavin C17H20N4O6 in the cytosol. Acid phosphatase (FMN) (EC 3.1.3.102, 3.1.3.2), encoded by MEX5216503_1.
- 2 5 Diamino 6 hydroxy 4 5 phosphoribosylamino pyrimidine + H2O + H+ → 5-Amino-6-(5'-phosphoribosylamino)uracil + Ammonium in the cytosol. Diaminohydroxyphosphoribosylaminopyrimidine deaminase, encoded by MEX5218664_1.

Alternate Carbon, Butanediol Metabolism
- R Acetoin + CoA + NAD+ → Acetaldehyde + Acetyl-CoA + H+ + NADH in the cytosol. Acetoin dehydrogenase, encoded by (MEX5216702_1 and MEX5217230_1) or (MEX5216867_1 and MEX5218973_1 and MEX5218974_1) or (MEX5216915_1 and MEX5218973_1 and MEX5218974_1).

Pyruvate Met
- Acetyl phosphate + H2O → Acetate + H+ + Phosphate in the cytosol. Acylphosphatase (2) (EC 3.6.1.7), encoded by MEX5219989_1.

Vitamins & Cofactor Biosynthesis
- Adenosyl cobinamide + H2O ⇌ Adenosyl-cobyric acid + 1-Aminopropan-2-ol in the cytosol. MNXR85327 (EC 3.5.1.90), encoded by MEX5217947_1.

aminophosphonate metabolism
- 2-Aminoethylphosphonate + Pyruvate → Phosphonoacetaldehyde + L-Alanine + H+ in the cytosol. 2 aminoethylphosphonate pyruvate transaminase (EC 2.6.1.37), encoded by MEX5218166_1.

Purine metabolism (De novo)
- 5-amino-1-(5-phospho-D-ribosyl)imidazole + ATP + CO2 + H2O → 5-amino-1-(5-phospho-D-ribosyl)imidazole-4-carboxylate + ADP + 2 H+ + Phosphate in the cytosol. Phosphoribosylaminoimidazole carboxylase  ATP dependent, encoded by MEX5217436_1 or (MEX5217435_1 and MEX5217436_1).
- ATP + Glycine + 5-Phospho-beta-D-ribosylamine ⇌ ADP + N1-(5-Phospho-D-ribosyl)glycinamide + H+ + Phosphate in the cytosol. Phosphoribosylamine---glycine ligase (EC 6.3.4.13), encoded by MEX5218622_1.

IMP Biosynthesis
- 5-amino-1-(5-phospho-D-ribosyl)imidazole + CO2 ⇌ 5-amino-1-(5-phospho-D-ribosyl)imidazole-4-carboxylate + H+ in the cytosol. Phosphoribosylaminoimidazole carboxylase (EC 4.1.1.21), encoded by MEX5217436_1.

Stickland Reaction
- (S)-3-Methyl-2-oxopentanoate + L-Glutamate ⇌ 2-Oxoglutarate + L-Isoleucine in the cytosol. Branched-chain-amino-acid transaminase, encoded by MEX5216967_1.
- 2-Oxoglutarate + D-Alanine ⇌ D-Glutamate + Pyruvate in the cytosol. D-alanine transaminase (EC 2.6.1.21), encoded by MEX5217784_1.

Redox Metabolism
- Formaldehyde + H2O + NAD+ → Formate + 2 H+ + NADH in the cytosol. Aldehyde dehydrogenase  formaldehyde  NAD (EC 1.2.1.46), encoded by MEX5217605_1 or MEX5218461_1 or MEX5218839_1 or MEX5219564_1 or MEX5219566_1 or MEX5219578_1.

Ubiquinone Biosynthesis
- 2-Demethylmenaquinone 8 + S-Adenosyl-L-methionine + H+ → S-Adenosyl-L-homocysteine + Menaquinol 8 in the cytosol. S-adenosylmethione:2-demthylmenaquinone methyltransferase (menaquinone 8), encoded by MEX5218009_1.

Cofactor and Prosthetic Group Biosynthesis, Pantothenate and CoA Biosynthesis
- ATP + H+ + Pantetheine 4'-phosphate → Dephospho-CoA + Diphosphate in the cytosol. ATP:pantetheine-4'-phosphate adenylyltransferase (EC 2.7.7.3), encoded by MEX5218627_1.

Nicotinate and nicotinamide metabolism
- L-Aspartate + NAD+ → 2 H+ + Iminoaspartate + NADH in the cytosol. L-aspartate oxidase (EC 1.4.1.21), encoded by MEX5217302_1.

ROS Detoxification
- 2 Hydrogen peroxide → 2 H2O + O2 in the cytosol. Catalase (EC 1.11.1.21, 1.11.1.6), encoded by MEX5218879_1 or MEX5219582_1.
- 2 H+ + 2 Superoxide anion → Hydrogen peroxide + O2 in the cytosol. Superoxide dismutase (EC 1.15.1.1), encoded by MEX5217360_1 or MEX5218821_1.

Carbohydrate Metabolism
- Catechol + O2 → 2-Hydroxymuconate semialdehyde in the cytosol. Catechol oxygen 2 3-oxidoreductasedecyclizing, encoded by MEX5218408_1.
- Alpha D-glucose ⇌ D-Glucose in the cytosol. Aldose 1-epimerase (EC 5.1.3.3), encoded by MEX5220183_1.

Sulfite metabolism
- Hydrogen cyanide + Thiosulfate → H+ + Sulfite + Thiocyanate in the cytosol. Cyanide sulfurtransferase (EC 2.8.1.1), encoded by MEX5216448_1 or MEX5216701_1.
- Mercaptopyruvate + Sulfite → Pyruvate + Thiosulfate in the cytosol. 3-Mercaptopyruvate:Cyanide Sulfurtransferase, no gene assigned.

Alternate Carbon and Nitrogen source, Ectoine Metabolism
- L-2,4-Diaminobutanoate + 2-Oxoglutarate + H+ ⇌ L-Aspartate 4-semialdehyde + L-Glutamate in the cytosol. DABA aminotransferase, no gene assigned.

Alternate Carbon, Ascorbate and Aldarate Metabolism
- 2,5-diketo-D-gluconate + H+ + NADPH → 2-Dehydro-D-gluconate + NADP+ in the cytosol. 2 5 diketo D gluconate reductase, no gene assigned.
- D-Galacturonate + H2O + NAD+ ⇌ D-Galactarate + 2 H+ + NADH in the cytosol. Galacturonate dehydrogenase, no gene assigned.

NAD Metabolism
- Deamino-NAD+ + H2O → AMP + 2 H+ + Nicotinate D-ribonucleotide in the cytosol. Deamino-NAD+ nucleotidohydrolase (EC 3.6.1.22, 3.6.1.9), encoded by MEX5217768_1 or MEX5220168_1.

Formaldehyde Metabolism
- 2 Formaldehyde + H2O → Formate + H+ + Methanol in the cytosol. Formaldehyde dismutase, encoded by MEX5219578_1.

Fructose and mannose metabolism
- D-Fructose 1-phosphate ⇌ Dihydroxyacetone phosphate + D-Glyceraldehyde in the cytosol. D Fructose 1 phosphate D glyceraldehyde 3 phosphate lyase (EC 4.1.2.13), encoded by MEX5217713_1.
- GTP + H+ + D-Mannose 1-phosphate → GDP-D-mannose + Diphosphate in the cytosol. Mannose 1 phosphate guanylyltransferase (EC 2.7.7.13), encoded by MEX5216582_1 or MEX5216832_1.

Methane metabolism
- Formate + NAD+ → CO2 + NADH in the cytosol. Formate dehydrogenase (EC 1.2.1.2), encoded by MEX5218098_1 or MEX5218894_1 or MEX5219269_1.

Galactose metabolism
- Beta D-Galactose → D-Galactose in the cytosol. Aldose 1-epimerase (galactose) (EC 5.1.3.3), encoded by MEX5220183_1.
- Alpha-D-Galactose 1-phosphate + H+ + UTP ⇌ Diphosphate + UDPgalactose in the cytosol. Galactose 1 phosphate uridylyltransferase (EC 2.7.7.10, 2.7.7.64), encoded by MEX5219366_1.

Vitamin B12 and protoheme metabolism
- Adenosyl cobinamide + GTP ⇌ Adenosyl cobinamide phosphate + GDP + H+ in the cytosol. GDOCBIK, no gene assigned.

Photorespiration/Glyoxylate Degredation
- Glyoxylate + H+ + NADH + Ammonium → Glycine + H2O + NAD+ in the cytosol. Gylcine dehydrogenase (deamidating), encoded by MEX5219990_1.
- H+ + Oxalate → CO2 + Formate in the cytosol. Oxalate decarboxylase (EC 4.1.1.2), encoded by MEX5217070_1.

Hydrogen production
- H+ + NADPH ⇌ Hydrogen + NADP+ in the cytosol. Bidirectional [NiFe] Hydrogenase (EC 1.12.1.3, 1.12.1.5), encoded by MEX5217172_1.

Tyrosine metabolism
- 2-Hydroxyhepta-2-4-dienedioate ⇌ 2-Oxohept-3-ene-1,7-dioate in the cytosol. 2-hydroxyhepta-2,4-diene-1,7-dioate isomerase, encoded by MEX5218368_1.
- 2-Oxohept-3-ene-1,7-dioate + H2O → 2,4-Dihydroxyhept-2-enedioate in the cytosol. 2-oxo-hept-3-ene-1,7-dioate hydratase (EC 4.2.1.-), no gene assigned.

Cholesterol metabolism
- Acetoacetyl-CoA + Acetyl-CoA + H2O → CoA + H+ + Hydroxymethylglutaryl CoA in the cytosol. Hydroxymethylglutaryl CoA synthase (EC 2.3.3.10), no gene assigned.

Terpenoid backbone biosynthesis
- Hydroxymethylglutaryl CoA → Acetoacetate + Acetyl-CoA in the cytosol. Hydroxymethylglutaryl-CoA lyase (EC 4.1.3.4), encoded by MEX5218356_1.

Fatty acid elongation
- Acetyl-CoA + 20 H+ + 7 Malonyl CoA + 14 NADPH → 7 CO2 + 8 CoA + 6 H2O + Hexadecanoate (n-C16:0) + 14 NADP+ in the cytosol. B-ketoacyl synthetase (palmitate, n-C16:0) (EC 2.3.1.41, 2.3.1.85), encoded by MEX5218569_1 or (MEX5219055_1 and MEX5219057_1 and MEX5219058_1) or (MEX5219055_1 and MEX5219057_1 and MEX5219058_1 and MEX5219167_1).

L-alpha-aminoadipic acid (L-AAA) biosynthesis
- 2-Oxoglutarate + L-Lysine ⇌ L 2 Aminoadipate 6 semialdehyde + L-Glutamate in the cytosol. R00457, no gene assigned.

Inositol phosphate metabolism
- D-Glucose 6-phosphate → 1D-myo-Inositol 1-phosphate in the cytosol. Myo Inositol 1 phosphate synthase (EC 5.5.1.4), no gene assigned.

Oxidoreduction of electron transfer metabolites
- 4.5 H+ [cytosol] + NADH [cytosol] + Ubiquinone-8 [cytosol] → 3.5 H+ [extracellular space] + NAD+ [cytosol] + Ubiquinol-8 [cytosol]. NADH dehydrogenase (ubiquinone-8 & 3.5 protons) (EC 1.6.5.3), encoded by MEX5216395_1.

Channel-type facilitator
- Nitrite [cytosol] ⇌ Nitrite [extracellular space]. Nitrite transport, extracellular, encoded by MEX5217856_1 or MEX5219444_1.

beta-Alanine metabolism
- L-Carnosine + H2O → Beta-Alanine + L-Histidine in the cytosol. Nalpha-(beta-alanyl)-L-histidine hydrolase IR, encoded by MEX5216344_1 or MEX5217600_1 or MEX5218237_1.

Respiratory chain
- 3 H+ [cytosol] + Menaquinone 6 [cytosol] + NADPH [cytosol] → 2 H+ [extracellular space] + Menaquinol 6 [cytosol] + NADP+ [cytosol]. NDH 1, encoded by MEX5218102_1 and MEX5218387_1.

Other
- H+ + Ammonia ⇌ Ammonium in the cytosol. Ammomnium proton dissociation, spontaneous (no gene).

Biomass and maintenance functions
- ATP + H2O → ADP + H+ + Phosphate in the cytosol. Nucleoside-triphosphatase (ATP) (EC 3.6.1.15, 3.6.1.3, 3.6.1.5, 3.6.1.8, 3.6.3.1, 3.6.3.10, 3.6.3.11, 3.6.3.12, 3.6.3.14, 3.6.3.15, 3.6.3.16, 3.6.3.17, 3.6.3.18, 3.6.3.19, 3.6.3.2, 3.6.3.20, 3.6.3.21, 3.6.3.22, 3.6.3.23, 3.6.3.24, 3.6.3.25, 3.6.3.26, 3.6.3.27, 3.6.3.28, 3.6.3.29, 3.6.3.3, 3.6.3.30, 3.6.3.31, 3.6.3.32, 3.6.3.33, 3.6.3.34, 3.6.3.35, 3.6.3.36, 3.6.3.37, 3.6.3.38, 3.6.3.39, 3.6.3.4, 3.6.3.40, 3.6.3.41, 3.6.3.42, 3.6.3.43, 3.6.3.44, 3.6.3.46, 3.6.3.47, 3.6.3.48, 3.6.3.49, 3.6.3.5, 3.6.3.50, 3.6.3.51, 3.6.3.52, 3.6.3.53, 3.6.3.54, 3.6.3.6, 3.6.3.7, 3.6.3.8, 3.6.3.9, 3.6.4.1, 3.6.4.10, 3.6.4.11, 3.6.4.12, 3.6.4.13, 3.6.4.2, 3.6.4.3, 3.6.4.4, 3.6.4.5, 3.6.4.6, 3.6.4.7, 3.6.4.8, 3.6.4.9), encoded by MEX5217511_1.
- ATP + H2O → ADP + H+ + Phosphate in the cytosol. ATP maintenance requirement (EC 3.6.1.15, 3.6.1.3, 3.6.1.5), no gene assigned.

Aromatic Acid Breakdown
- 5-Carboxy-2-oxohept-3-enedioate + H+ → 2-Hydroxyhepta-2-4-dienedioate + CO2 in the cytosol. OPET decarboxylase, encoded by MEX5218368_1.

Phosphonate and phosphate metabolism
- 3 H+ + Phosphoenolpyruvate ⇌ 3-Phosphonopyruvate in the cytosol. PPPM, no gene assigned.
- 3-Phosphonopyruvate ⇌ Phosphonoacetaldehyde + CO2 + 2 H+ in the cytosol. P3PCL, no gene assigned.

Vitamin B6 metabolism
- 2-Oxoglutarate + Pyridoxamine 5'-phosphate → D-Glutamate + Pyridoxal 5'-phosphate in the cytosol. P52O, no gene assigned.

Porphyrin and chlorophyll metabolism
- Dihydrosirohydrochlorin + NADP+ → H+ + NADPH + Sirohydrochlorin in the cytosol. PC2DHG, encoded by MEX5216369_1.

Gluconeogenesis
- H+ + Lipoamide + Pyruvate → S-Acetyldihydrolipoamide + CO2 in the cytosol. Pyruvate dehydrogenase (lipoamide) (EC 1.2.4.1), encoded by MEX5218583_1.
- S-Acetyldihydrolipoamide + CoA ⇌ Acetyl-CoA + Dihydrolipoamide in the cytosol. Pyruvate dehydrogenase (dihydrolipoamide) reversible (EC 2.3.1.12, 2.3.1.168), encoded by MEX5218582_1.

Phenylalanine metabolism
- H2O + O2 + Phenethylamine → Hydrogen peroxide + Ammonium + Phenylacetaldehyde in the cytosol. Phenethylamine oxidase (EC 1.4.3.21, 1.4.3.22, 1.4.3.4, 1.4.3.6), encoded by MEX5220032_1.

Aromatic Compounds Degradation, Homogentisate pathway
- O2 + L-Phenylalanine + Tetrahydromonapterin → Dihydromonapterin + H2O + L-Tyrosine in the cytosol. L Phenylalanine tetrahydrobiopterinoxygen oxidoreductase  Tetrahydromonapterin, encoded by MEX5218379_1.

Calvin cycle/Pentose phosphate pathway
- D-Fructose 6-phosphate + Phosphate → Acetyl phosphate + D-Erythrose 4-phosphate + H2O in the cytosol. Phosphoketolase (fructose-6-phosphate utilizing), encoded by MEX5218410_1.

CoA Biosynthesis
- D-4'-Phosphopantothenate + ATP + L-Cysteine → N-((R)-4-Phosphopantothenoyl)-L-cysteine + AMP + H+ + Diphosphate in the cytosol. 4'-Phosphopantothenate:L-cysteine ligase (EC 6.3.2.5), encoded by MEX5219636_1.

Aromatic Compounds Degradation, Phenylacetyl CoA Catabolom
- H+ + Phenylpyruvate → CO2 + Phenylacetaldehyde in the cytosol. Phenylpyruvate decarboxylase (EC 4.1.1.-, 4.1.1.43), encoded by MEX5216457_1.

Nucleotides and nucleic acids
- ATP + N2-Formyl-N1-(5-phospho-D-ribosyl)glycinamide + L-Glutamine + H2O → ADP + 2-(Formamido)-N1-(5-phospho-D-ribosyl)acetamidine + L-Glutamate + 2 H+ + Phosphate in the cytosol. Phosphoribosylformylglycinamidine synthase (EC 6.3.5.3), encoded by (MEX5219414_1 and MEX5219415_1) or (MEX5219414_1 and MEX5219415_1 and MEX5219416_1).

Translation
- Alpha-D-Ribose 5-phosphate + Uracil → H2O + Pseudouridine 5 phosphate in the cytosol. Pseudouridylate synthase, no gene assigned.

Pyrimidine metabolism
- H+ + IDP + Phosphoenolpyruvate → ITP + Pyruvate in the cytosol. Pyruvate kinase(5) (EC 2.7.1.40), encoded by MEX5217574_1.
- DUMP + H+ + 5,10-Methylenetetrahydrofolate + NADPH → DTMP + NADP+ + 5,6,7,8-Tetrahydrofolate in the cytosol. Thymidylate synthase (FAD dependent) (EC 2.1.1.148), no gene assigned.

Alanine, aspartate and glutamate metabolism
- Pyruvate + L-Serine → L-Alanine + Hydroxypyruvate in the cytosol. Serine-pyruvate aminotransferase (EC 2.6.1.51), encoded by MEX5219313_1.

Thiamine metabolism
- H2O + Thiamin monophosphate → Phosphate + Thiamin in the cytosol. Thiamin phosphatase (EC 3.1.3.2), no gene assigned.
- H2O + Thiamin → 4-Amino-5-hydroxymethyl-2-methylpyrimidine + 4-Methyl-5-(2-hydroxyethyl)-thiazole + H+ in the cytosol. Thiaminase (EC 3.5.99.2), encoded by MEX5216870_1 or MEX5217104_1.

PEP-dependent transporter
- H2O [cytosol] + Phosphoenolpyruvate [cytosol] + UDP-N-acetyl-3-O-(1-carboxyvinyl)-D-glucosamine [extracellular space] → 3 H+ [cytosol] + Phosphate [cytosol] + Pyruvate [cytosol] + UDP-N-acetyl-3-O-(1-carboxyvinyl)-D-glucosamine [cytosol]. UACCpts, no gene assigned.

Aminosugar metabolism
- H2O + UDP-N-acetyl-D-glucosamine ⇌ N-Acetyl-D-mannosamine + H+ + UDP in the cytosol. UDP-N-acetyl-D-glucosamine 2-epimerase (Hydrolysis) (EC 3.2.1.183, 5.1.3.14, 5.1.3.7), encoded by MEX5216599_1 or MEX5219324_1.

Amino sugar and nucleotide sugar metabolism
- H+ + NADH + UDP-N-acetyl-3-O-(1-carboxyvinyl)-D-glucosamine → NAD+ + UDP-N-acetylmuramate in the cytosol. UAGHD, encoded by MEX5218193_1.

UREA CYCLE
- H2O + 2 H+ + Urea → CO2 + 2 Ammonium in the cytosol. Urease (EC 3.5.1.5), encoded by MEX5219452_1 or MEX5219455_1 or MEX5219456_1 or (MEX5219452_1 and MEX5219453_1) or (MEX5219455_1 and MEX5219456_1) or (MEX5219450_1 and MEX5219452_1 and MEX5219455_1 and MEX5219456_1).